# Fatty acid biosynthesis - Propionibacterium acidifaciens
KEGG pathway pacd00061
Organism: Propionibacterium acidifaciens (Prokaryotes > Bacteria > Actinomycetota > Propionibacterium)
Derived from the reference map by orthology, which does not show that the pathway is active here.
Class: Metabolism > Lipid metabolism

Fatty acid biosynthesis, initiation (module M00082, partly present):
1. Acetyl-CoA <=> Malonyl-CoA. ATP + Acetyl-CoA + HCO3- <=> ADP + Orthophosphate + Malonyl-CoA (R00742, EC 6.4.1.2). Catalysed by acetyl-CoA/propionyl-CoA/long-chain acyl-CoA carboxylase, biotin carboxylase, biotin carboxyl carrier protein: EGX94_10730.
2. Malonyl-CoA => Malonyl-[acyl-carrier protein]. Malonyl-CoA + Acyl-carrier protein <=> CoA + Malonyl-[acyl-carrier protein] (R01626, EC 2.3.1.39). Catalysed by [acyl-carrier-protein] S-malonyltransferase: EGX94_00785, EGX94_06765.
3. From the substrate of step 1: Acetyl-CoA => Acetyl-[acyl-carrier protein]. Reaction R01624. No gene is listed for this step.
4. Acetyl-[acyl-carrier protein] + Malonyl-[acyl-carrier protein] => Acetoacetyl-[acp]. Acetyl-[acyl-carrier protein] + Malonyl-[acyl-carrier protein] <=> Acetoacetyl-[acp] + CO2 + Acyl-carrier protein (R04355, EC 2.3.1.179). Catalysed by 3-oxoacyl-[acyl-carrier-protein] synthase II: EGX94_00800, EGX94_04060, EGX94_06425, EGX94_06825, EGX94_12535.
- Alternative to steps 3-4: Acetyl-CoA + Malonyl-[acyl-carrier protein] => Acetoacetyl-[acp]. Acetyl-CoA + Malonyl-[acyl-carrier protein] <=> Acetoacetyl-[acp] + CoA + CO2 (R10707, EC 2.3.1.180). Catalysed by 3-oxoacyl-[acyl-carrier-protein] synthase III: EGX94_00790, EGX94_04045, EGX94_04050, EGX94_04065.

Further reactions:
- Acetoacetyl-[acp] <=> (3R)-3-Hydroxybutanoyl-[acyl-carrier protein]. (3R)-3-Hydroxybutanoyl-[acyl-carrier protein] + NADP+ <=> Acetoacetyl-[acp] + NADPH + H+ (R04533, EC 1.1.1.100). Catalysed by 3-oxoacyl-[acyl-carrier protein] reductase: EGX94_04040, EGX94_06800, EGX94_10225, EGX94_10230.
- (3R)-3-Hydroxybutanoyl-[acyl-carrier protein] <=> But-2-enoyl-[acyl-carrier protein]. (3R)-3-Hydroxybutanoyl-[acyl-carrier protein] <=> But-2-enoyl-[acyl-carrier protein] + H2O (R04428, EC 4.2.1.59). Catalysed by 3-hydroxyacyl-[acyl-carrier-protein] dehydratase: fabZ (EGX94_06810).
- Butyryl-[acp] + Malonyl-[acyl-carrier protein] => 3-Oxohexanoyl-[acp]. Butyryl-[acp] + Malonyl-[acyl-carrier protein] <=> 3-Oxohexanoyl-[acp] + CO2 + Acyl-carrier protein (R04952, EC 2.3.1.179). Catalysed by 3-oxoacyl-[acyl-carrier-protein] synthase II: EGX94_00800, EGX94_04060, EGX94_06425, EGX94_06825, EGX94_12535.
- 3-Oxohexanoyl-[acp] <=> (3R)-3-Hydroxyhexanoyl-[acyl-carrier protein]. (3R)-3-Hydroxyhexanoyl-[acyl-carrier protein] + NADP+ <=> 3-Oxohexanoyl-[acp] + NADPH + H+ (R04953, EC 1.1.1.100). Catalysed by 3-oxoacyl-[acyl-carrier protein] reductase: EGX94_04040, EGX94_06800, EGX94_10225, EGX94_10230.
- (3R)-3-Hydroxyhexanoyl-[acyl-carrier protein] <=> trans-Hex-2-enoyl-[acp]. (3R)-3-Hydroxyhexanoyl-[acyl-carrier protein] <=> trans-Hex-2-enoyl-[acp] + H2O (R04954, EC 4.2.1.59). Catalysed by 3-hydroxyacyl-[acyl-carrier-protein] dehydratase: fabZ.
- Hexanoyl-[acp] + Malonyl-[acyl-carrier protein] => 3-Oxooctanoyl-[acp]. Hexanoyl-[acp] + Malonyl-[acyl-carrier protein] <=> 3-Oxooctanoyl-[acp] + CO2 + Acyl-carrier protein (R04957, EC 2.3.1.179). Catalysed by 3-oxoacyl-[acyl-carrier-protein] synthase II: EGX94_00800, EGX94_04060, EGX94_06425, EGX94_06825, EGX94_12535.
- 3-Oxooctanoyl-[acp] <=> (3R)-3-Hydroxyoctanoyl-[acyl-carrier protein]. (3R)-3-Hydroxyoctanoyl-[acyl-carrier protein] + NADP+ <=> 3-Oxooctanoyl-[acp] + NADPH + H+ (R04536, EC 1.1.1.100). Catalysed by 3-oxoacyl-[acyl-carrier protein] reductase: EGX94_04040, EGX94_06800, EGX94_10225, EGX94_10230.
- (3R)-3-Hydroxyoctanoyl-[acyl-carrier protein] <=> trans-Oct-2-enoyl-[acp]. (3R)-3-Hydroxyoctanoyl-[acyl-carrier protein] <=> trans-Oct-2-enoyl-[acp] + H2O (R04537, EC 4.2.1.59). Catalysed by 3-hydroxyacyl-[acyl-carrier-protein] dehydratase: fabZ.
- Octanoyl-[acp] + Malonyl-[acyl-carrier protein] => 3-Oxodecanoyl-[acp]. Octanoyl-[acp] + Malonyl-[acyl-carrier protein] <=> 3-Oxodecanoyl-[acp] + CO2 + Acyl-carrier protein (R04960, EC 2.3.1.179). Catalysed by 3-oxoacyl-[acyl-carrier-protein] synthase II: EGX94_00800, EGX94_04060, EGX94_06425, EGX94_06825, EGX94_12535.
- 3-Oxodecanoyl-[acp] <=> (3R)-3-Hydroxydecanoyl-[acyl-carrier protein]. (3R)-3-Hydroxydecanoyl-[acyl-carrier protein] + NADP+ <=> 3-Oxodecanoyl-[acp] + NADPH (R04534, EC 1.1.1.100). Catalysed by 3-oxoacyl-[acyl-carrier protein] reductase: EGX94_04040, EGX94_06800, EGX94_10225, EGX94_10230.
- (3R)-3-Hydroxydecanoyl-[acyl-carrier protein] <=> trans-Dec-2-enoyl-[acp]. (3R)-3-Hydroxydecanoyl-[acyl-carrier protein] <=> trans-Dec-2-enoyl-[acp] + H2O (R04535, EC 4.2.1.59). Catalysed by 3-hydroxyacyl-[acyl-carrier-protein] dehydratase: fabZ.
- Decanoyl-[acp] + Malonyl-[acyl-carrier protein] => 3-Oxododecanoyl-[acp]. Decanoyl-[acp] + Malonyl-[acyl-carrier protein] <=> 3-Oxododecanoyl-[acp] + CO2 + Acyl-carrier protein (R04963, EC 2.3.1.179). Catalysed by 3-oxoacyl-[acyl-carrier-protein] synthase II: EGX94_00800, EGX94_04060, EGX94_06425, EGX94_06825, EGX94_12535.
- 3-Oxododecanoyl-[acp] <=> (3R)-3-Hydroxydodecanoyl-[acyl-carrier protein]. (3R)-3-Hydroxydodecanoyl-[acyl-carrier protein] + NADP+ <=> 3-Oxododecanoyl-[acp] + NADPH + H+ (R04964, EC 1.1.1.100). Catalysed by 3-oxoacyl-[acyl-carrier protein] reductase: EGX94_04040, EGX94_06800, EGX94_10225, EGX94_10230.
- (3R)-3-Hydroxydodecanoyl-[acyl-carrier protein] <=> trans-Dodec-2-enoyl-[acp]. (3R)-3-Hydroxydodecanoyl-[acyl-carrier protein] <=> trans-Dodec-2-enoyl-[acp] + H2O (R04965, EC 4.2.1.59). Catalysed by 3-hydroxyacyl-[acyl-carrier-protein] dehydratase: fabZ.
- Dodecanoyl-[acyl-carrier protein] + Malonyl-[acyl-carrier protein] => 3-Oxotetradecanoyl-[acp]. Dodecanoyl-[acyl-carrier protein] + Malonyl-[acyl-carrier protein] <=> 3-Oxotetradecanoyl-[acp] + CO2 + Acyl-carrier protein (R04726, EC 2.3.1.179). Catalysed by 3-oxoacyl-[acyl-carrier-protein] synthase II: EGX94_00800, EGX94_04060, EGX94_06425, EGX94_06825, EGX94_12535.
- 3-Oxotetradecanoyl-[acp] <=> (3R)-3-Hydroxytetradecanoyl-[acyl-carrier protein]. (3R)-3-Hydroxytetradecanoyl-[acyl-carrier protein] + NADP+ <=> 3-Oxotetradecanoyl-[acp] + NADPH + H+ (R04566, EC 1.1.1.100). Catalysed by 3-oxoacyl-[acyl-carrier protein] reductase: EGX94_04040, EGX94_06800, EGX94_10225, EGX94_10230.
- (3R)-3-Hydroxytetradecanoyl-[acyl-carrier protein] <=> trans-Tetradec-2-enoyl-[acp]. (3R)-3-Hydroxytetradecanoyl-[acyl-carrier protein] <=> trans-Tetradec-2-enoyl-[acp] + H2O (R04568, EC 4.2.1.59). Catalysed by 3-hydroxyacyl-[acyl-carrier-protein] dehydratase: fabZ.
- Tetradecanoyl-[acp] + Malonyl-[acyl-carrier protein] => 3-Oxohexadecanoyl-[acp]. Tetradecanoyl-[acp] + Malonyl-[acyl-carrier protein] <=> 3-Oxohexadecanoyl-[acp] + CO2 + Acyl-carrier protein (R04968, EC 2.3.1.179). Catalysed by 3-oxoacyl-[acyl-carrier-protein] synthase II: EGX94_00800, EGX94_04060, EGX94_06425, EGX94_06825, EGX94_12535.
- 3-Oxohexadecanoyl-[acp] <=> (3R)-3-Hydroxypalmitoyl-[acyl-carrier protein]. (3R)-3-Hydroxypalmitoyl-[acyl-carrier protein] + NADP+ <=> 3-Oxohexadecanoyl-[acp] + NADPH + H+ (R04543, EC 1.1.1.100). Catalysed by 3-oxoacyl-[acyl-carrier protein] reductase: EGX94_04040, EGX94_06800, EGX94_10225, EGX94_10230.
- (3R)-3-Hydroxypalmitoyl-[acyl-carrier protein] <=> trans-Hexadec-2-enoyl-[acp]. (3R)-3-Hydroxypalmitoyl-[acyl-carrier protein] <=> trans-Hexadec-2-enoyl-[acp] + H2O (R04544, EC 4.2.1.59). Catalysed by 3-hydroxyacyl-[acyl-carrier-protein] dehydratase: fabZ.
- Hexadecanoic acid => Palmitoyl-CoA. ATP + Hexadecanoic acid + CoA <=> AMP + Palmitoyl-CoA + Diphosphate (R01280, EC 6.2.1.3). Catalysed by long-chain-fatty-acid---CoA ligase: EGX94_06180, EGX94_11115, EGX94_11325.
- Acyl-[acyl-carrier protein] + Malonyl-[acyl-carrier protein] => 3-Oxoacyl-[acyl-carrier protein]. Acyl-[acyl-carrier protein] + Malonyl-[acyl-carrier protein] <=> 3-Oxoacyl-[acyl-carrier protein] + CO2 + Acyl-carrier protein (R02768, EC 2.3.1.179). Catalysed by 3-oxoacyl-[acyl-carrier-protein] synthase II: EGX94_00800, EGX94_04060, EGX94_06425, EGX94_06825, EGX94_12535.
- 3-Oxoacyl-[acyl-carrier protein] <=> (3R)-3-Hydroxyacyl-[acyl-carrier protein]. (3R)-3-Hydroxyacyl-[acyl-carrier protein] + NADP+ <=> 3-Oxoacyl-[acyl-carrier protein] + NADPH + H+ (R02767, EC 1.1.1.100). Catalysed by 3-oxoacyl-[acyl-carrier protein] reductase: EGX94_04040, EGX94_06800, EGX94_10225, EGX94_10230.
- (3R)-3-Hydroxyacyl-[acyl-carrier protein] <=> trans-2,3-Dehydroacyl-[acyl-carrier protein]. (3R)-3-Hydroxyacyl-[acyl-carrier protein] <=> trans-2,3-Dehydroacyl-[acyl-carrier protein] + H2O (R10208, EC 4.2.1.59). Catalysed by 3-hydroxyacyl-[acyl-carrier-protein] dehydratase: fabZ.
- Hexadecanoyl-[acp] + Malonyl-[acyl-carrier protein] => 3-Oxostearoyl-[acp]. Hexadecanoyl-[acp] + Malonyl-[acyl-carrier protein] <=> 3-Oxostearoyl-[acp] + Acyl-carrier protein + CO2 (R07762, EC 2.3.1.179). Catalysed by 3-oxoacyl-[acyl-carrier-protein] synthase II: EGX94_00800, EGX94_04060, EGX94_06425, EGX94_06825, EGX94_12535.
- 3-Oxostearoyl-[acp] <=> (3R)-3-Hydroxyoctadecanoyl-[acyl-carrier protein]. 3-Oxostearoyl-[acp] + NADPH + H+ <=> (3R)-3-Hydroxyoctadecanoyl-[acyl-carrier protein] + NADP+ (R07763, EC 1.1.1.100). Catalysed by 3-oxoacyl-[acyl-carrier protein] reductase: EGX94_04040, EGX94_06800, EGX94_10225, EGX94_10230.
- (3R)-3-Hydroxyoctadecanoyl-[acyl-carrier protein] <=> (2E)-Octadecenoyl-[acp]. (3R)-3-Hydroxyoctadecanoyl-[acyl-carrier protein] <=> (2E)-Octadecenoyl-[acp] + H2O (R07764, EC 2.3.1.-, 4.2.1.-). Catalysed by 3-hydroxyacyl-[acyl-carrier-protein] dehydratase: fabZ.
- Long-chain fatty acid => Long-chain acyl-CoA. ATP + Long-chain fatty acid + CoA <=> AMP + Diphosphate + Long-chain acyl-CoA (R00390, EC 6.2.1.3). Catalysed by long-chain-fatty-acid---CoA ligase: EGX94_06180, EGX94_11115, EGX94_11325.

Other genes on the map:
- EGX94_00795: acyl carrier protein [K02078]
- EGX94_05755: hypothetical protein [K02078]
- EGX94_06805: acyl carrier protein [K02078]
- EGX94_12540: acyl carrier protein [K02078]

Modules complete in this genome:
- beta-Oxidation, acyl-CoA synthesis (M00086)
